2-deoxy-D-ribose 1-phosphate degradation in Trichoderma simmonsii

Class: Carbohydrate degradation. Proteins placed by automatic annotation (unreviewed entries).

Sub-pathway: D-glyceraldehyde 3-phosphate and acetaldehyde from 2-deoxy-alpha-D-ribose 1-phosphate
Step 2 of 2: deoxyribose-phosphate aldolase (EC 4.1.2.4). Genes: H0G86_003159 (A0A8G0LA31), H0G86_011255 (A0A8G0PM53)
  2-deoxy-D-ribose 5-phosphate = D-glyceraldehyde 3-phosphate + acetaldehyde [RHEA:12821]
